A KEGG organism pathway
Organism: Petrocella atlantisensis (Prokaryotes > Bacteria > Clostridia > Petrocella)
Derived from the reference map by orthology, which does not show that the pathway is active here.

## Reactions
  L-Lysine <=> D-Lysine (R00460, EC 5.1.1.10). Catalysed by amino-acid racemase: ygeA (PATL70BA_0781).
  Enzyme N6-(dihydrolipoyl)lysine => Enzyme N6-(lipoyl)lysine. Enzyme N6-(dihydrolipoyl)lysine + NAD+ <=> Enzyme N6-(lipoyl)lysine + NADH + H+ (R07618, EC 1.8.1.4). Catalysed by dihydrolipoyl dehydrogenase: lpdA (PATL70BA_0156), lpdA (PATL70BA_2412).
  L-Lysine <=> (3S)-3,6-Diaminohexanoate (R00461, EC 5.4.3.2). Catalysed by lysine 2,3-aminomutase: kamA (PATL70BA_2534).
  L-Lysine => N6-(L-1,3-Dicarboxypropyl)-L-lysine. N6-(L-1,3-Dicarboxypropyl)-L-lysine + NAD+ + H2O <=> L-Lysine + 2-Oxoglutarate + NADH + H+ (R00715, EC 1.5.1.7). Catalysed by saccharopine dehydrogenase (NAD+, L-lysine forming): PATL70BA_2246.

Name of this pathway: Lysine degradation - Petrocella atlantisensis
KEGG pathway cbar00310
Class: Metabolism > Amino acid metabolism
